# Rab3d
Organism: Mus musculus (translated from human by orthology)
Identifier: P35276
Protein name: Ras-related protein Rab-3D

Regulation collected from pathway and interaction resources:
1. Akt1 (RAC-alpha serine/threonine-protein kinase) acts on Rab3d [HPRD, PhosphoPoint; PMID 11903042]
2. Ar (Androgen receptor) regulates transcription of Rab3d [HTRIdb; PMID 20610535]
3. Bhlha15 (Class A basic helix-loop-helix protein 15) induces transcription of Rab3d [ExTRI, IntAct, NTNU.Curated, DoRothEA confidence D; PMID 20038531]
4. Binding partners, no direction known: Rab3ip [HPRD, HuRI, SPIKE; PMID 7532276, 16189514]